# RNA degradation - Neoasaia chiangmaiensis
KEGG pathway nch03018
Organism: Neoasaia chiangmaiensis (Prokaryotes > Bacteria > Alphaproteobacteria > Neoasaia)
Genes are placed on KEGG's reference pathway by orthology. The organism may not use every step.
Class: Genetic Information Processing > Folding, sorting and degradation

Genes:
- A0U93_06075: RNA pyrophosphohydrolase [K08311; EC 3.6.1.-]
- A0U93_13655: ribonuclease E [K08300; EC 3.1.26.12]
- eno (A0U93_04710): phosphopyruvate hydratase [K01689; EC 4.2.1.11]
- A0U93_14790: polyribonucleotide nucleotidyltransferase [K00962; EC 2.7.7.8]
- A0U93_04515: RNA helicase [K11927; EC 5.6.2.7]
- A0U93_05715: DEAD/DEAH box helicase [K11927; EC 5.6.2.7]
- A0U93_14420: DEAD/DEAH box helicase [K05592; EC 5.6.2.7]
- A0U93_02215: ATP-dependent DNA helicase RecQ [K03654; EC 5.6.2.4]
- A0U93_08620: transcription termination factor Rho [K03628]
- A0U93_02945: MBL fold metallo-hydrolase [K12574; EC 3.1.-.-]
- dnaK (A0U93_07280): molecular chaperone DnaK [K04043]
- groEL (A0U93_03390): molecular chaperone GroEL [K04077; EC 5.6.1.7]
- A0U93_07530: RNA-binding protein Hfq [K03666]
- A0U93_03235: RNA degradosome polyphosphate kinase [K00937; EC 2.7.4.1]
- A0U93_06085: poly(A) polymerase [K00970; EC 2.7.7.19]
